AGORA2 Prevotella amnii DNF00307, a genome-scale metabolic model of Prevotella amnii DNF00307: subsystems with one or two reactions
Reactions are grouped by the subsystem they have in other AGORA2 strains.

Aminobenzoate degradation
1. 4-Nitrophenyl phosphate phosphohydrolase, EC 3.1.3.1, 3.1.3.2, 3.1.3.41
   4-nitrophenyl phosphate(2-) + H2O => H+ + phosphate + 4-Hydroxynitrobenzene, p-Nitrophenol  (cytoplasm)
   Genes: HMPREF1860_RS02915

Pentose and glucuronate interconversions
1. arabinose-5-phosphate isomerase, EC 5.3.1.13
   D-ribulose 5-phosphate(2-) <=> D-Arabinose 5-phosphate  (cytoplasm)
   Genes: HMPREF1860_RS03975

Biotin metabolism
1. 8-amino-7-oxononanoate synthase, EC 2.3.1.47
   L-alanine + H+ + Pimeloyl-CoA <=> 8-Amino-7-oxononanoate + CO2 + CoA  (cytoplasm)
   Genes: HMPREF1860_RS09530

Beta-alanine metabolism
1. Aspartate 1-Decarboxylase, EC 4.1.1.11, 4.1.1.15
   L-aspartate + H+ => beta-alanine + CO2  (cytoplasm)
   Genes: HMPREF1860_RS09840

Butanoate metabolism
1. Butyrate kinase, reversible, EC 2.7.2.7
   ATP + Butyrate <=> ADP + Butanoyl phosphate  (cytoplasm)
   Genes: HMPREF1860_RS04240
2. Phosphate butyryltransferase (EC 2.3.1.19)
   Butanoyl-CoA + phosphate <=> Butanoyl phosphate + CoA  (cytoplasm)
   Genes: HMPREF1860_RS04235

Lysine metabolism
1. diaminopimelate decarboxylase, EC 4.1.1.20
   meso-2,6-Diaminoheptanedioate + H+ => CO2 + L-lysine  (cytoplasm)
   Genes: HMPREF1860_RS05740
2. L-2-Amino-6-oxopimelate conversion to 2,3,4,5-Tetrahydrodipicolinate (spontaneous)
   L-2-Amino-6-oxopimelate => H2O + H+ + 2,3,4,5-Tetrahydrodipicolinate  (cytoplasm)

Nucleotide sugar metabolism
1. Glucose-1-Phosphate Thymidylyltransferase, EC 2.7.7.24
   dTTP + D-Glucose 1-phosphate + H+ => dTDP-glucose(2-) + Diphosphate  (cytoplasm)
   Genes: HMPREF1860_RS05810
2. DTDPglucose 4, 6-Dehydratase, EC 4.2.1.46
   dTDP-glucose(2-) => dTDP-4-dehydro-6-deoxy-alpha-D-glucose(2-) + H2O  (cytoplasm)
   Genes: HMPREF1860_RS07865 or HMPREF1860_RS00330

Urea cycle
1. L-Glutamate 5-Semialdehyde Dehydratase (Spontaneous)
   L-Glutamate 5-semialdehyde => 1-Pyrroline-5-carboxylate + H2O + H+  (cytoplasm)
2. ornithine carbamoyltransferase, EC 2.1.3.3
   Carbamoyl phosphate + Ornithine <=> L-citrulline + H+ + phosphate  (cytoplasm)
   Genes: HMPREF1860_RS08785

tRNA Charging
1. Glutamyl-tRNA synthetase, EC 6.1.1.17
   ATP + L-glutamate + tRNA (Glu) => AMP + L-Glutamyl-tRNA(Glu) + Diphosphate  (cytoplasm)
   Genes: HMPREF1860_RS00695

Tetrahydrobiopterin metabolism
1. GTP Cyclohydrolase I, EC 3.5.4.16
   GTP + H2O => 7,8-dihydroneopterin 3-triphosphate(4-) + Formate + H+  (cytoplasm)
   Genes: HMPREF1860_RS09890

Miscellaneous
1. Carboxylic Acid Dissociation, EC 4.2.1.1
   CO2 + H2O <=> H+ + Bicarbonate  (cytoplasm)

Histidine metabolism
1. Histidinol-phosphate aminotransferase (EC 2.6.1.9)
   2-Oxoglutarate + L-Histidinol phosphate <=> L-glutamate + 3-(Imidazol-4-yl)-2-oxopropyl phosphate  (cytoplasm)
   Genes: HMPREF1860_RS09445 and unknown gene

Unassigned
1. Oxaloacetate Decarboxylase, EC 1.1.1.38, 1.1.1.40, 4.1.1.-, 4.1.1.3
   H+ + Oxaloacetate => CO2 + Pyruvate  (cytoplasm)
   Genes: HMPREF1860_RS10100
2. ATP:(R)-Glycerate 3-Phosphotransferase Ec:2.7.1.31
   ATP + D-glycerate => 3-Phospho-D-glycerate + ADP + H+  (cytoplasm)
   Genes: HMPREF1860_RS03375

Glyoxylate and dicarboxylate metabolism
1. Phosphoglycolate Phosphatase, EC 3.1.3.18
   2-phosphonatoglycolate(3-) + H2O => glycolate + phosphate  (cytoplasm)
   Genes: HMPREF1860_RS07585

Oxidative phosphorylation
1. Inorganic Diphosphatase, EC 3.6.1.1
   H2O + Diphosphate => H+ + 2 phosphate  (cytoplasm)
2. Inorganic Triphosphatase, EC 3.6.1.25
   H2O + triphosphate(5-) => H+ + phosphate + Diphosphate  (cytoplasm)

Heme synthesis
1. protoporphyrin hydrolase, EC 1.3.3.4
   3 O2 + 2 Protoporphyrinogen IX => 6 H2O + 2 Protoporphyrin  (cytoplasm)
   Genes: HMPREF1860_RS06400

Others
1. NADPH protein-disulfide oxidoreductase
   NADP+ + Protein dithiol <=> H+ + NADPH + Protein disulfide  (cytoplasm)
   Genes: HMPREF1860_RS09960
2. Peptide-methionine thioredoxin-disulfide S-oxidoreductase
   H2O + Peptide-L-methionine + Oxidized thioredoxin <=> Peptide-L-methionine (R)-S-oxide + Reduced thioredoxin  (cytoplasm)
   Genes: HMPREF1860_RS06775

ROS detoxification
1. hydrogen peroxide reductase (thioredoxin), EC 1.11.1.7
   Hydrogen peroxide + Reduced thioredoxin => 2 H2O + Oxidized thioredoxin  (cytoplasm)
   Genes: HMPREF1860_RS01945

Sulfur metabolism
1. Thioredoxin reductase (EC 1.8.1.9)
   H+ + NADPH + Oxidized thioredoxin <=> NADP+ + Reduced thioredoxin  (cytoplasm)
   Genes: HMPREF1860_RS06780

Tyrosine metabolism
1. Tyrosine Transaminase, EC 2.6.1.1, 2.6.1.5, 2.6.1.57, 2.6.1.9
   2-Oxoglutarate + L-tyrosine <=> 3-(4-hydroxyphenyl)pyruvate + L-glutamate  (cytoplasm)
   Genes: HMPREF1860_RS02025 or HMPREF1860_RS05795 or (HMPREF1860_RS09445 and unknown gene)